SEZ6
Organism: Homo sapiens
Evidence: text mining, prediction, high-throughput screens or automatic expansion of pathway diagrams; not curated as such by hand
Identifier: Q53EL9
Protein name: Seizure protein 6 homolog

Text-mined or predicted regulation:
1. PRDM14 (PR domain zinc finger protein 14) regulates transcription of SEZ6 [PAZAR, DoRothEA confidence D; PMID 20953172]
2. Transcription factors without a cited paper, each regulates transcription of SEZ6: CTCF, E2F1, EGR1, ESR1, ETS1, FOXA1, HNF4A, MITF, SOX2, TFAP2C, ZNF263 [PAZAR, DoRothEA confidence D]; REST [ENCODE-proximal, HOCOMOCO, JASPAR, ReMap, DoRothEA confidence C]; SMAD4, ZNF644 [ReMap, DoRothEA confidence D]